MapMan bin: Cell cycle organisation > DNA replication > preinitiation > origin recognition complex > component ORC3
Species: Selaginella moellendorffii
Database: MapMan bin assignment (PLAZA 5.0)
Identifier: 13.2.1.1.3
Parent bin: Cell cycle organisation > DNA replication > preinitiation > origin recognition complex

Genes assigned to this bin (1):
- SMO203G0218
